One subsystem of Gut microbiome atlas model msp_1085, a genome-scale metabolic model of unclassified Oscillibacter (metagenomic species pangenome msp_1085): 15 reactions.
The model file names no subsystems; reactions are grouped by the subsystem or pathway that their identifiers have in BiGG, VMH, KEGG or MetaCyc, so a group may be only a fragment of its pathway.

reaction | equation | compartment | EC | gene rule | PMID
2-Oxoglutaramate amidohydrolase | H2O + 2-Oxoglutaramate -> NH3 + 2-Oxoglutarate | cytosol | 3.5.1.3 | - | -
L-Glutamate:NADP+ oxidoreductase (transaminating) | NADPH + 2-Oxoglutarate + L-Glutamine + H+ -> NADP + 2 L-Glutamate | cytosol | 1.4.1.13 | - | -
L-Glutamate:ammonia ligase (ADP-forming) | ATP + NH3 + L-Glutamate -> ADP + Phosphate + L-Glutamine + H+ | cytosol | 6.3.1.2 | - | -
L-Glutamine amidohydrolase | H2O + L-Glutamine -> NH3 + L-Glutamate | cytosol | 3.5.1.2, 3.5.1.38, 6.3.5.5 | - | -
L-Aspartate:2-oxoglutarate aminotransferase | 2-Oxoglutarate + L-Aspartate <-> L-Glutamate + Oxaloacetate | cytosol | 2.6.1.1 | - | -
4-Aminobutanoate:2-oxoglutarate aminotransferase | 2-Oxoglutarate + GABA <-> L-Glutamate + 4-Oxobutanoate | cytosol | 2.6.1.19 | - | -
L-aspartate:L-glutamine amido-ligase (AMP-forming) | H2O + ATP + L-Aspartate + L-Glutamine -> PPi + AMP + L-Glutamate + L-Asparagine | cytosol | 6.3.5.4 | - | -
L-Asparagine amidohydrolase | H2O + L-Asparagine -> NH3 + L-Aspartate | cytosol | 3.5.1.1, 3.5.1.38 | - | -
L-Aspartate:ammonia ligase (AMP-forming) | ATP + NH3 + L-Aspartate -> PPi + AMP + L-Asparagine | cytosol | 6.3.1.1 | - | -
L-Citrulline:L-aspartate ligase (AMP-forming) | ATP + L-Aspartate + Citrulline <-> PPi + AMP + L-Argininosuccinate | cytosol | 6.3.4.5 | - | -
N-(L-Argininosuccinate) arginie-lyase | L-Argininosuccinate -> L-Arginine + Fumarate | cytosol | 4.3.2.1 | - | -
L-Glutamine:D-fructose-6-phosphate aminotransferase (hexose | L-Glutamine + D-fructose-6-phosphate -> L-Glutamate + D-Glucosamine phosphate | cytosol | 2.6.1.16 | - | -
L-Glutamate:NAD+ oxidoreductase (deaminating) | NADH + NH3 + 2-Oxoglutarate + H+ -> H2O + NAD + L-Glutamate | cytosol | 1.4.1.2, 1.4.1.3, 1.4.1.4 | - | -
L-Glutamate:NADP+ oxidoreductase (deaminating) | NADPH + NH3 + 2-Oxoglutarate + H+ -> H2O + NADP + L-Glutamate | cytosol | 1.4.1.3, 1.4.1.4 | - | -
2-Oxosuccinamate amidohydrolase | H2O + 2-Oxosuccinamate -> NH3 + Oxaloacetate | cytosol | 3.5.1.3 | - | -

Subsystem: Alanine, aspartate and glutamate metabolism